Riboflavin biosynthesis in Chryseobacterium arachidis

Class: Cofactor biosynthesis. Proteins placed by automatic annotation (unreviewed entries).

Sub-pathway: 2-hydroxy-3-oxobutyl phosphate from D-ribulose 5-phosphate
Step 1 of 1: 3,4-dihydroxy-2-butanone-4-phosphate synthase (EC 4.1.99.12). Genes: ribB (SAMN05443633_103152, A0A1M4ZFY0), ribB (SAMN05443633_103334, A0A1M5A199)
  D-ribulose 5-phosphate = (2S)-2-hydroxy-3-oxobutyl phosphate + formate + H(+) [RHEA:18457]

Sub-pathway: 5-amino-6-(D-ribitylamino)uracil from GTP
Step 1 of 4: GTP cyclohydrolase II (EC 3.5.4.25). Genes: ribA (SAMN05443633_102111, A0A1M4WQY7)
  GTP + 4 H2O = 2,5-diamino-6-hydroxy-4-(5-phosphoribosylamino)-pyrimidine + formate + 2 phosphate + 3 H(+) [RHEA:23704]
Step 2 of 4: diaminohydroxyphosphoribosylaminopyrimidine deaminase (EC 3.5.4.26); 5-amino-6-(5-phosphoribosylamino)uracil reductase (EC 1.1.1.193). Genes: SAMN05443633_10598 (A0A1M5CYZ9)
  2,5-diamino-6-hydroxy-4-(5-phosphoribosylamino)-pyrimidine + H2O + H(+) = 5-amino-6-(5-phospho-D-ribosylamino)uracil + NH4(+) [RHEA:21868]
  5-amino-6-(5-phospho-D-ribitylamino)uracil + NADP(+) = 5-amino-6-(5-phospho-D-ribosylamino)uracil + NADPH + H(+) [RHEA:17845]

Sub-pathway: riboflavin from 2-hydroxy-3-oxobutyl phosphate and 5-amino-6-(D-ribitylamino)uracil
Step 1 of 2: 6,7-dimethyl-8-ribityllumazine synthase (EC 2.5.1.78). Genes: ribH (SAMN05443633_106199, A0A1M5EFQ1)
  (2S)-2-hydroxy-3-oxobutyl phosphate + 5-amino-6-(D-ribitylamino)uracil = 6,7-dimethyl-8-(1-D-ribityl)lumazine + phosphate + 2 H2O + H(+) [RHEA:26152]
